Organism: Paractinoplanes abujensis. Proteins placed by automatic annotation (unreviewed entries).

Sub-pathway: NH(3) and pyruvate from L-alanine
Step 1 of 1: alanine dehydrogenase (EC 1.4.1.1). Genes: BKA14_000029 (A0A7W7CJT2), BKA14_000342 (A0A7W7CKE7)
  L-alanine + NAD(+) + H2O = pyruvate + NH4(+) + NADH + H(+) [RHEA:18405]

Pathway: L-alanine degradation via dehydrogenase pathway (amino-acid degradation) in Paractinoplanes abujensis.
